Organism: Populus trichocarpa
Source: MapMan bin assignment (PLAZA 5.0)

Genes assigned to this bin (1):
- LOC7463711 (uncharacterized LOC7463711)

MapMan bin: DNA damage response > homologous recombination repair (HR) > BRCC DNA-damage response complex > component NBA1
Identifier: 14.3.2.5
Parent bin: DNA damage response > homologous recombination repair (HR) > BRCC DNA-damage response complex
